EMBL GEMs Eubacterium aggregans SR12: Amino Acid Metabolism
Organism: Eubacterium aggregans SR12
4 reactions and 6 genes.
The model file names no subsystems; reactions are grouped by the subsystem or pathway that their identifiers have in BiGG, VMH, KEGG or MetaCyc, so a group may be only a fragment of its pathway.

reaction | equation | compartment | EC | gene rule | PMID
PACCOAL2: Phenylacetate-CoA ligase (hydroxyphenylacetate) | ATP + CoA + 4-Hydroxyphenylacetate => AMP + Diphosphate + 4 Hydroxyphenylacetyl CoA C29H42N7O18P3S | cytosol | 6.2.1.- | WP_090304745.1 or WP_090309464.1 | -
PACCOAL3: Phenylacetate-CoA ligase (indoleacetate) | ATP + CoA + Indole 3 acetate => AMP + Diphosphate + S-2-(indol-3-yl)acetyl-CoA | cytosol | - | WP_090304745.1 or WP_090309464.1 | -
PLPS: Pyridoxal-5-phosphate synthase | Glyceraldehyde 3-phosphate + L-Glutamine + Alpha-D-Ribose 5-phosphate => L-Glutamate + H+ + 3 H2O + Phosphate + Pyridoxal 5'-phosphate | cytosol | - | WP_090309376.1 and WP_090309379.1 | -
ORNTAC: Ornithine transacetylase | N2-Acetyl-L-ornithine + L-Glutamate <=> N-Acetyl-L-glutamate + Ornithine | cytosol | 2.3.1.35 | WP_090305791.1 or WP_090309821.1 | -